Araip.HWR4Z targets
Arachis ipaensis, PlantRegMap

Method: promoter motif matches that lie in conserved elements or pass the FunTFBS conservation filter

Targets with a functional binding site (FunTFBS) (22):
Araip.LUP74, Araip.L2Z00, Araip.G0RMK, Araip.BIZ4B, Araip.Z0JBJ, Araip.K2Q3T, Araip.9D8PC, Araip.ZDG59, Araip.F5HRN, Araip.5T3IN, Araip.2HD3N, Araip.8LI4K, Araip.Z604R, Araip.3W8UB, Araip.F0TL2, Araip.FH7E9, Araip.7B62E, Araip.Q2JJX, Araip.5804B, Araip.0BU95, Araip.7W4LM, Araip.84L6B

Targets with a motif in a conserved element (186):
Araip.08H2V, Araip.0CX4I, Araip.0E25I, Araip.0I2ZI, Araip.0JX3G, Araip.11N45, Araip.183TE, Araip.190W9, Araip.1P3SC, Araip.1R9HQ, Araip.1Y2CP, Araip.20W9R, Araip.216VR, Araip.23746, Araip.257YB, Araip.28KZQ, Araip.33JGW, Araip.386YD, Araip.3HN76, Araip.3S7IY, Araip.3UD39, Araip.43FZ8, Araip.4F18W, Araip.4YS5X, Araip.4Z1TH,
Araip.504QE, Araip.53C4X, Araip.57K1T, Araip.57R3H, Araip.5EZ9V, Araip.6BM2M, Araip.6CZ8C, Araip.6K2ZY, Araip.74HMI, Araip.75R05, Araip.76PXL, Araip.7H128, Araip.817H3, Araip.86MBH, Araip.8AW0A, Araip.8GW84, Araip.92KUS, Araip.9L4U4, Araip.9NJ9P, Araip.9WZ3H, Araip.9X99T, Araip.9ZC59, Araip.A6M6K, Araip.AE0X8, Araip.ATZ24,
Araip.AZ7RZ, Araip.AZN8Q, Araip.B0GI7, Araip.B0LEC, Araip.B1CJ2, Araip.BBT8F, Araip.BIX5A, Araip.BLF65, Araip.BS6AR, Araip.C1GGI, Araip.C44RC, Araip.CBT0Y, Araip.CCW4K, Araip.CF4RY, Araip.CPP3Y, Araip.CXE1G, Araip.D6VSK, Araip.D70R3, Araip.DDH8C, Araip.E2PG2, Araip.E99Y9, Araip.EA0AH, Araip.EC2BK, Araip.EM2AJ, Araip.EU966,
Araip.EX7BP, Araip.F3J4Q, Araip.FGX0V, Araip.FJ0ZG, Araip.FJG2S, Araip.GW53W, Araip.H1S6Z, Araip.H1WCV, Araip.H4W9A, Araip.H6PQ4, Araip.HEJ11, Araip.HI4H2, Araip.HLG7R, Araip.HST0M, Araip.HXU0A, Araip.HZA1U, Araip.I4J8B, Araip.I6LH9, Araip.IA1HS, Araip.IJC5B, Araip.IM0DR, Araip.IZ7X4, Araip.J3WHP, Araip.JJS9H, Araip.JL6F8,
Araip.JS9E0, Araip.JUM79, Araip.KAI5Z, Araip.KUG5H, Araip.KVQ8U, Araip.L12RT, Araip.L7IDG, Araip.LE75L, Araip.LKL44, Araip.LL92K, Araip.LP5BY, Araip.M09MV, Araip.M2HVA, Araip.M95W9, Araip.N17W0, Araip.N548I, Araip.NF709, Araip.NNQ61, Araip.NQV2I, Araip.NTR9K, Araip.P00HG, Araip.P4GTD, Araip.P5IJS, Araip.PC1NJ, Araip.PEC40,
Araip.Q10CZ, Araip.Q3U4F, Araip.QE1HM, Araip.QS5NG, Araip.QW0IT, Araip.QYZ6U, Araip.R4MDA, Araip.R6UDU, Araip.R6X3X, Araip.RZ756, Araip.S3PA3, Araip.S48NG, Araip.S5HT1, Araip.S8FK3, Araip.SCD1W, Araip.SDL5P, Araip.SM231, Araip.SMP1A, Araip.SPI6Z, Araip.SQ0UU, Araip.SQ4T7, Araip.SQN3B, Araip.SR8Z2, Araip.T3XQM, Araip.T6DD9,
Araip.TI3N9, Araip.TW0D4, Araip.TWG69, Araip.U02WH, Araip.U07JJ, Araip.U2VRF, Araip.U4I2N, Araip.U4ZBC, Araip.U6PZK, Araip.U8L11, Araip.UBH20, Araip.UD2RB, Araip.UH4B0, Araip.UI7LD, Araip.UMP2F, Araip.UP2BS, Araip.UT46I, Araip.UXJ8R, Araip.V0SMJ, Araip.V7D04, Araip.V9EBZ, Araip.VLF9V, Araip.W7ACI, Araip.W7HYQ, Araip.WWK4F,
Araip.X37CH, Araip.X476J, Araip.XER0C, Araip.XT8UZ, Araip.YL5F7, Araip.YX6N8, Araip.Z30L7, Araip.Z4EB4, Araip.Z8E25, Araip.Z9JCR, Araip.ZS3D5
